Protein modification > acetylation
Cucumis sativus L., MapMan bin assignment (PLAZA 5.0)

Identifier: 18.2
Parent bin: Protein modification
Child terms with annotated genes: Protein modification > acetylation > NatA N-terminal acetylase complex (2); Protein modification > acetylation > NatB N-terminal acetylase complex (2); Protein modification > acetylation > NatC N-terminal acetylase complex (2); Protein modification > acetylation > N-terminal acetylase (NatD) (1); Protein modification > acetylation > N-terminal acetylase (NatE) (1); Protein modification > acetylation > N-terminal acetylase (NAA70) (1); Protein modification > acetylation > N-terminal acetylase (NAA60) (1)

Protein modification > acetylation > NatA N-terminal acetylase complex (2):
CsaV3_7G030720, CsaV3_7G032990

Protein modification > acetylation > NatB N-terminal acetylase complex (2):
- CsaV3_6G015880
- CsaV3_7G028070

Protein modification > acetylation > NatC N-terminal acetylase complex (2):
CsaV3_1G027890, CsaV3_5G020130

Protein modification > acetylation > N-terminal acetylase (NatD) (1):
- CsaV3_1G004900

Protein modification > acetylation > N-terminal acetylase (NatE) (1):
CsaV3_2G031770

Protein modification > acetylation > N-terminal acetylase (NAA70) (1):
CsaV3_6G036450

Protein modification > acetylation > N-terminal acetylase (NAA60) (1):
- CsaV3_2G036410
